Sulfur relay system - Tumebacillus avium
KEGG pathway tum04122
Organism: Tumebacillus avium (Prokaryotes > Bacteria > Bacilli > Tumebacillus)
Derived from the reference map by orthology, which does not show that the pathway is active here.
Class: Genetic Information Processing > Folding, sorting and degradation

Interactions and regulation (reference wiring, genes placed by orthology)
CBW65_15125 [iscS]/CBW65_23060 [iscS]/CBW65_22320 [iscS] activates CBW65_05825 [TST].
CBW65_21285 [moaX] binds CBW65_21290 [moeB]/CBW65_18220 [moeB].
CBW65_21285 [moaX] activates CBW65_21285 [moaX].
CBW65_15125 [iscS]/CBW65_23060 [iscS]/CBW65_22320 [iscS] activates CBW65_21290 [moeB]/CBW65_18220 [moeB].
CBW65_15125 [iscS]/CBW65_23060 [iscS]/CBW65_22320 [iscS] activates CBW65_15130 [thiI].

Genes
CBW65_15125: cysteine desulfurase NifS [K04487; EC 2.8.1.7]
CBW65_23060: cysteine desulfurase NifS [K04487; EC 2.8.1.7]
CBW65_22320: cysteine desulfurase NifS [K04487; EC 2.8.1.7]
CBW65_05825: sulfurtransferase [K01011; EC 2.8.1.1, 2.8.1.2]
CBW65_18480: tRNA 2-thiouridine(34) synthase MnmA [K00566; EC 2.8.1.13]
CBW65_21280: GTP 3',8-cyclase MoaA [K03639; EC 4.1.99.22]
CBW65_21285: molybdopterin converting factor [K21142; EC 2.8.1.12]
CBW65_21290: thiamine biosynthesis protein ThiF [K21029; EC 2.7.7.80]
CBW65_18220: hypothetical protein [K21029; EC 2.7.7.80]
CBW65_21275: cyclic pyranopterin monophosphate synthase MoaC [K03637; EC 4.6.1.17]
CBW65_21270: molybdenum cofactor biosynthesis protein [K03831; EC 2.7.7.75]
CBW65_15130: tRNA 4-thiouridine(8) synthase ThiI [K03151; EC 2.8.1.4]
CBW65_20715: thiamine biosynthesis protein ThiS [K03154]
